1-deoxy-D-xylulose 5-phosphate biosynthesis in Marinisporobacter balticus

Class: Metabolic intermediate biosynthesis. Proteins placed by automatic annotation (unreviewed entries).

Sub-pathway: 1-deoxy-D-xylulose 5-phosphate from D-glyceraldehyde 3-phosphate and pyruvate
Step 1 of 1: 1-deoxy-D-xylulose-5-phosphate synthase (EC 2.2.1.7). Genes: dxs (EV214_103254, A0A4R2KX96)
  D-glyceraldehyde 3-phosphate + pyruvate + H(+) = 1-deoxy-D-xylulose 5-phosphate + CO2 [RHEA:12605]
